MapMan bin: DNA damage response > nucleotide excision repair (NER) > multi-functional TFIIh complex > core module > subunit TFB4
Species: Trochodendron aralioides
Database: MapMan bin assignment (PLAZA 5.0)
Identifier: 14.6.3.2.6
Parent bin: DNA damage response > nucleotide excision repair (NER) > multi-functional TFIIh complex > core module

Genes assigned to this bin (1):
- TAR628G1424
